AGORA2 Streptococcus bovis ATCC 700338: Thiamine metabolism
Organism: Streptococcus bovis ATCC 700338
9 reactions and 10 genes.

1. tRNA uracil 4-sulfurtransferase
   Adenylyl-[ThiS protein] + S-sulfanylcysteine-[IscS protein] + NADPH ⇌ AMP + HS-[IscS protein] + NADP+ + Thiocarboxy-[ThiS protein]  (cytosol)
   Genes: 864569.5.776_20.peg or 864569.5.777_20.peg

2. thiazole phosphate synthesis
   ATP + L-cysteine + 1-deoxy-D-xylulose 5-phosphate + L-tyrosine → 4-Hydroxy-benzyl alcohol + 4-Methyl-5-(2-phosphoethyl)-thiazole + L-alanine + AMP + CO2 + H2O + H+ + Diphosphate  (cytosol)
   Genes: unknown genes and HMPREF9319_RS04205 and unknown genes

3. thiamine-phosphate diphosphorylase, EC 2.5.1.3
   2-Methyl-4-amino-5-hydroxymethylpyrimidine diphosphate + 4-Methyl-5-(2-phosphoethyl)-thiazole + H+ → Diphosphate + Thiamin monophosphate  (cytosol)
   Genes: HMPREF9319_RS05055

4. Thiamine-phosphate diphosphorylase
   2-Methyl-4-amino-5-hydroxymethylpyrimidine diphosphate + 4-Methyl-5-[2-(phosphonooxy)ethyl]-1,3-thiazole-2-carboxylate + 2 H+ ⇌ CO2 + Diphosphate + Thiamin monophosphate  (cytosol)
   Genes: 864569.5.579_5.peg

5. Thiamin Pyrophosphokinase (Ec 2.7.6.2)
   ATP + Thiamin → AMP + H+ + Thiamine diphosphate  (cytosol)
   Genes: HMPREF9319_RS08725

6. thiaminase, EC 3.5.99.2
   H2O + Thiamin → 4-Amino-5-hydroxymethyl-2-methylpyrimidine + 4-Methyl-5-(2-hydroxyethyl)-thiazole + H+  (cytosol)
   Genes: HMPREF9319_RS05070

7. hydroxymethylpyrimidine kinase (ATP), EC 2.7.1.49
   4-Amino-5-hydroxymethyl-2-methylpyrimidine + ATP → 4-Amino-2-methyl-5-phosphomethylpyrimidine + ADP + H+  (cytosol)
   Genes: HMPREF9319_RS05065

8. phosphomethylpyrimidine kinase, EC 2.7.4.7
   4-Amino-2-methyl-5-phosphomethylpyrimidine + ATP → 2-Methyl-4-amino-5-hydroxymethylpyrimidine diphosphate + ADP  (cytosol)
   Genes: 864569.5.581_18.peg

9. hydroxyethylthiazole kinase, EC 2.7.1.50
   4-Methyl-5-(2-hydroxyethyl)-thiazole + ATP → 4-Methyl-5-(2-phosphoethyl)-thiazole + ADP + H+  (cytosol)
   Genes: HMPREF9319_RS05060